Lipoic acid metabolism - Brevundimonas nasdae
KEGG pathway bnd00785
Organism: Brevundimonas nasdae (Prokaryotes > Bacteria > Alphaproteobacteria > Brevundimonas)
Derived from the reference map by orthology, which does not show that the pathway is active here.
Class: Metabolism > Metabolism of cofactors and vitamins

[Pyruvate oxidation, pyruvate => acetyl-CoA (module M00307, complete in this genome)]
1) Pyruvate + Thiamin diphosphate => 2-(alpha-Hydroxyethyl)thiamine diphosphate. Pyruvate + Thiamin diphosphate <=> 2-(alpha-Hydroxyethyl)thiamine diphosphate + CO2 (R00014, EC 1.2.4.1). Catalysed by pyruvate dehydrogenase E1 component subunit alpha: pdhA (KWG56_06110); pyruvate dehydrogenase E1 component subunit beta: KWG56_06105.
2) 2-(alpha-Hydroxyethyl)thiamine diphosphate + Enzyme N6-(lipoyl)lysine <=> [Dihydrolipoyllysine-residue acetyltransferase] S-acetyldihydrolipoyllysine + Thiamin diphosphate (R03270, EC 1.2.4.1). Catalysed by pyruvate dehydrogenase E1 component subunit alpha: pdhA; pyruvate dehydrogenase E1 component subunit beta: KWG56_06105.
3) [Dihydrolipoyllysine-residue acetyltransferase] S-acetyldihydrolipoyllysine => Acetyl-CoA + Enzyme N6-(dihydrolipoyl)lysine. Acetyl-CoA + Enzyme N6-(dihydrolipoyl)lysine <=> CoA + [Dihydrolipoyllysine-residue acetyltransferase] S-acetyldihydrolipoyllysine (R02569, EC 2.3.1.12). Catalysed by pyruvate dehydrogenase E2 component (dihydrolipoyllysine-residue acetyltransferase): KWG56_06095.
* Alternative to steps 1-3: Pyruvate => Acetyl-CoA. Pyruvate + CoA + NAD+ <=> Acetyl-CoA + CO2 + NADH + H+ (R00209, EC 1.2.1.104). Catalysed by pyruvate dehydrogenase E1 component subunit alpha: pdhA; pyruvate dehydrogenase E1 component subunit beta: KWG56_06105; dihydrolipoyl dehydrogenase: lpdA (KWG56_06085), lpdA (KWG56_08525), lpdA (KWG56_14595), lpdA (KWG56_15230); pyruvate dehydrogenase E2 component (dihydrolipoyllysine-residue acetyltransferase): KWG56_06095.
4) Enzyme N6-(dihydrolipoyl)lysine <=> Enzyme N6-(lipoyl)lysine. Enzyme N6-(dihydrolipoyl)lysine + NAD+ <=> Enzyme N6-(lipoyl)lysine + NADH + H+ (R07618, EC 1.8.1.4). Catalysed by dihydrolipoyl dehydrogenase: lpdA.

[Lipoic acid biosynthesis, plants and bacteria, octanoyl-ACP => dihydrolipoyl-E2/H (module M00881, complete in this genome)]
1) Octanoyl-[acp] => [Lipoyl-carrier protein E2]-N6-octanoyl-L-lysine. Octanoyl-[acp] + Lipoyl-carrier protein E2 <=> [Lipoyl-carrier protein E2]-N6-octanoyl-L-lysine + Acyl-carrier protein (R12427, EC 2.3.1.181). Catalysed by lipoyl(octanoyl) transferase: lipB (KWG56_06760).
2) [Lipoyl-carrier protein E2]-N6-octanoyl-L-lysine => Enzyme N6-(dihydrolipoyl)lysine. [Lipoyl-carrier protein E2]-N6-octanoyl-L-lysine + [Fe-S] cluster scaffold protein carrying a [4Fe-4S]2+ cluster + 2 S-Adenosyl-L-methionine + 2 Reduced [2Fe-2S] ferredoxin + 8 H+ <=> Enzyme N6-(dihydrolipoyl)lysine + [Fe-S] cluster scaffold protein + 2 Hydrogen sulfide + 4 Fe2+ + 2 L-Methionine + 2 5'-Deoxyadenosine + 2 Oxidized [2Fe-2S] ferredoxin (R12423, EC 2.8.1.8). Catalysed by lipoyl synthase: lipA (KWG56_06145).
3) From the substrate of step 1: Octanoyl-[acp] => [Glycine cleavage system H]-N6-octanoyl-L-lysine. Octanoyl-[acp] + Glycine cleavage system H <=> [Glycine cleavage system H]-N6-octanoyl-L-lysine + Acyl-carrier protein (R12428, EC 2.3.1.181). Catalysed by lipoyl(octanoyl) transferase: lipB.
4) [Glycine cleavage system H]-N6-octanoyl-L-lysine => Dihydrolipoylprotein. [Glycine cleavage system H]-N6-octanoyl-L-lysine + [Fe-S] cluster scaffold protein carrying a [4Fe-4S]2+ cluster + 2 S-Adenosyl-L-methionine + 2 Reduced [2Fe-2S] ferredoxin + 8 H+ <=> Dihydrolipoylprotein + [Fe-S] cluster scaffold protein + 2 Hydrogen sulfide + 4 Fe2+ + 2 L-Methionine + 2 5'-Deoxyadenosine + 2 Oxidized [2Fe-2S] ferredoxin (R12424, EC 2.8.1.8). Catalysed by lipoyl synthase: lipA.

[Glycine cleavage system (module M00621, complete in this genome)]
1) Glycine + Lipoylprotein <=> [Protein]-S8-aminomethyldihydrolipoyllysine + CO2 (R03425, EC 1.4.4.2). Catalysed by glycine cleavage system P protein (glycine dehydrogenase): gcvP (KWG56_11835); glycine cleavage system P protein (glycine dehydrogenase) subunit 1: gcvPA (KWG56_09725); glycine cleavage system P protein (glycine dehydrogenase) subunit 2: gcvPB (KWG56_09730).
2) [Protein]-S8-aminomethyldihydrolipoyllysine + Tetrahydrofolate <=> Dihydrolipoylprotein + 5,10-Methylenetetrahydrofolate + Ammonia (R04125, EC 2.1.2.10). Catalysed by glycine cleavage system T protein (aminomethyltransferase): gcvT (KWG56_09710), gcvT (KWG56_11845).
3) Dihydrolipoylprotein <=> Lipoylprotein. Dihydrolipoylprotein + NAD+ <=> Lipoylprotein + NADH + H+ (R03815, EC 1.8.1.4). Catalysed by dihydrolipoyl dehydrogenase: lpdA.
4) From the substrate of step 2: Glycine + Tetrahydrofolate => Ammonia + 5,10-Methylenetetrahydrofolate. Glycine + Tetrahydrofolate + NAD+ <=> 5,10-Methylenetetrahydrofolate + Ammonia + CO2 + NADH + H+ (R01221, EC 1.4.1.27). Catalysed by glycine cleavage system P protein (glycine dehydrogenase): gcvP; glycine cleavage system P protein (glycine dehydrogenase) subunit 1: gcvPA; glycine cleavage system P protein (glycine dehydrogenase) subunit 2: gcvPB; dihydrolipoyl dehydrogenase: lpdA; glycine cleavage system T protein (aminomethyltransferase): gcvT; glycine cleavage system H protein: gcvH (KWG56_09715), gcvH (KWG56_11840).

[Further reactions]
* Links Enzyme N6-(dihydrolipoyl)lysine + 2-Methylpropanoyl-CoA and [Dihydrolipoyllysine-residue (2-methylpropanoyl)transferase] S-(2-methylpropanoyl)dihydrolipoyllysine. 2-Methylpropanoyl-CoA + Enzyme N6-(dihydrolipoyl)lysine <=> CoA + [Dihydrolipoyllysine-residue (2-methylpropanoyl)transferase] S-(2-methylpropanoyl)dihydrolipoyllysine (R02662, EC 2.3.1.168). Catalysed by 2-oxoisovalerate dehydrogenase E2 component (dihydrolipoyl transacylase): KWG56_14590.
* Links Enzyme N6-(dihydrolipoyl)lysine + (S)-2-Methylbutanoyl-CoA and [Dihydrolipoyllysine-residue (2-methylpropanoyl)transferase] S-(2-methylbutanoyl)dihydrolipoyllysine. (S)-2-Methylbutanoyl-CoA + Enzyme N6-(dihydrolipoyl)lysine <=> CoA + [Dihydrolipoyllysine-residue (2-methylpropanoyl)transferase] S-(2-methylbutanoyl)dihydrolipoyllysine (R03174, EC 2.3.1.168). Catalysed by 2-oxoisovalerate dehydrogenase E2 component (dihydrolipoyl transacylase): KWG56_14590.
* Links Enzyme N6-(dihydrolipoyl)lysine + 3-Methylbutanoyl-CoA and [Dihydrolipoyllysine-residue (2-methylpropanoyl)transferase] S-(3-methylbutanoyl)dihydrolipoyllysine. 3-Methylbutanoyl-CoA + Enzyme N6-(dihydrolipoyl)lysine <=> CoA + [Dihydrolipoyllysine-residue (2-methylpropanoyl)transferase] S-(3-methylbutanoyl)dihydrolipoyllysine (R04097, EC 2.3.1.168). Catalysed by 2-oxoisovalerate dehydrogenase E2 component (dihydrolipoyl transacylase): KWG56_14590.
* 2-Oxoglutarate + Thiamin diphosphate => 3-Carboxy-1-hydroxypropyl-ThPP. 2-Oxoglutarate + Thiamin diphosphate <=> 3-Carboxy-1-hydroxypropyl-ThPP + CO2 (R00621, EC 1.2.4.2). Catalysed by 2-oxoglutarate dehydrogenase E1 component: KWG56_16800.
* 3-Carboxy-1-hydroxypropyl-ThPP + Enzyme N6-(lipoyl)lysine <=> [Dihydrolipoyllysine-residue succinyltransferase] S-succinyldihydrolipoyllysine + Thiamin diphosphate (R03316, EC 1.2.4.2). Catalysed by 2-oxoglutarate dehydrogenase E1 component: KWG56_16800.
* Links Thiamin diphosphate + 3-Methyl-2-oxobutanoic acid and 2-Methyl-1-hydroxypropyl-ThPP. 3-Methyl-2-oxobutanoic acid + Thiamin diphosphate <=> 2-Methyl-1-hydroxypropyl-ThPP + CO2 (R07599, EC 1.2.4.4). Catalysed by 2-oxoisovalerate dehydrogenase E1 component subunit alpha: KWG56_14580; 2-oxoisovalerate dehydrogenase E1 component subunit beta: KWG56_14585.
* Links 2-Methyl-1-hydroxypropyl-ThPP + Enzyme N6-(lipoyl)lysine and Thiamin diphosphate + [Dihydrolipoyllysine-residue (2-methylpropanoyl)transferase] S-(2-methylpropanoyl)dihydrolipoyllysine. 2-Methyl-1-hydroxypropyl-ThPP + Enzyme N6-(lipoyl)lysine <=> [Dihydrolipoyllysine-residue (2-methylpropanoyl)transferase] S-(2-methylpropanoyl)dihydrolipoyllysine + Thiamin diphosphate (R07600, EC 1.2.4.4). Catalysed by 2-oxoisovalerate dehydrogenase E1 component subunit alpha: KWG56_14580; 2-oxoisovalerate dehydrogenase E1 component subunit beta: KWG56_14585.
* Links Thiamin diphosphate + 4-Methyl-2-oxopentanoate and 3-Methyl-1-hydroxybutyl-ThPP. 4-Methyl-2-oxopentanoate + Thiamin diphosphate <=> 3-Methyl-1-hydroxybutyl-ThPP + CO2 (R07601, EC 1.2.4.4). Catalysed by 2-oxoisovalerate dehydrogenase E1 component subunit alpha: KWG56_14580; 2-oxoisovalerate dehydrogenase E1 component subunit beta: KWG56_14585.
* Links 3-Methyl-1-hydroxybutyl-ThPP + Enzyme N6-(lipoyl)lysine and Thiamin diphosphate + [Dihydrolipoyllysine-residue (2-methylpropanoyl)transferase] S-(3-methylbutanoyl)dihydrolipoyllysine. 3-Methyl-1-hydroxybutyl-ThPP + Enzyme N6-(lipoyl)lysine <=> [Dihydrolipoyllysine-residue (2-methylpropanoyl)transferase] S-(3-methylbutanoyl)dihydrolipoyllysine + Thiamin diphosphate (R07602, EC 1.2.4.4). Catalysed by 2-oxoisovalerate dehydrogenase E1 component subunit alpha: KWG56_14580; 2-oxoisovalerate dehydrogenase E1 component subunit beta: KWG56_14585.
* Links Thiamin diphosphate + (S)-3-Methyl-2-oxopentanoic acid and 2-Methyl-1-hydroxybutyl-ThPP. (S)-3-Methyl-2-oxopentanoic acid + Thiamin diphosphate <=> 2-Methyl-1-hydroxybutyl-ThPP + CO2 (R07603, EC 1.2.4.4). Catalysed by 2-oxoisovalerate dehydrogenase E1 component subunit alpha: KWG56_14580; 2-oxoisovalerate dehydrogenase E1 component subunit beta: KWG56_14585.
* Links 2-Methyl-1-hydroxybutyl-ThPP + Enzyme N6-(lipoyl)lysine and Thiamin diphosphate + [Dihydrolipoyllysine-residue (2-methylpropanoyl)transferase] S-(2-methylbutanoyl)dihydrolipoyllysine. 2-Methyl-1-hydroxybutyl-ThPP + Enzyme N6-(lipoyl)lysine <=> [Dihydrolipoyllysine-residue (2-methylpropanoyl)transferase] S-(2-methylbutanoyl)dihydrolipoyllysine + Thiamin diphosphate (R07604, EC 1.2.4.4). Catalysed by 2-oxoisovalerate dehydrogenase E1 component subunit alpha: KWG56_14580; 2-oxoisovalerate dehydrogenase E1 component subunit beta: KWG56_14585.
* [Dihydrolipoyllysine-residue succinyltransferase] S-glutaryldihydrolipoyllysine => Enzyme N6-(dihydrolipoyl)lysine + Glutaryl-CoA. Glutaryl-CoA + Enzyme N6-(dihydrolipoyl)lysine <=> CoA + [Dihydrolipoyllysine-residue succinyltransferase] S-glutaryldihydrolipoyllysine (R02571, EC 2.3.1.61). Catalysed by 2-oxoglutarate dehydrogenase E2 component (dihydrolipoamide succinyltransferase): odhB (KWG56_16805).
* [Dihydrolipoyllysine-residue succinyltransferase] S-succinyldihydrolipoyllysine => Succinyl-CoA + Enzyme N6-(dihydrolipoyl)lysine. Succinyl-CoA + Enzyme N6-(dihydrolipoyl)lysine <=> CoA + [Dihydrolipoyllysine-residue succinyltransferase] S-succinyldihydrolipoyllysine (R02570, EC 2.3.1.61). Catalysed by 2-oxoglutarate dehydrogenase E2 component (dihydrolipoamide succinyltransferase): odhB.

[Modules complete in this genome]
* Glycine cleavage system (M00621)
* Pyruvate oxidation, pyruvate => acetyl-CoA (M00307)
* Lipoic acid biosynthesis, plants and bacteria, octanoyl-ACP => dihydrolipoyl-E2/H (M00881)
